A KEGG organism pathway
Organism: Croceimicrobium hydrocarbonivorans (Prokaryotes > Bacteria > Bacteroidota > Croceimicrobium)
The steps and any description are KEGG's general ones. This genome's genes are matched to them by orthology.

## Reactions
D-Glucose 1-phosphate => dTDP-glucose. dTTP + D-Glucose 1-phosphate <=> Diphosphate + dTDP-glucose (R02328, EC 2.7.7.24). Catalysed by glucose-1-phosphate thymidylyltransferase: rfbA (H4K34_02660), rfbA (H4K34_06445), H4K34_08705.
dTDP-glucose => dTDP-4-oxo-6-deoxy-D-glucose. dTDP-glucose <=> dTDP-4-oxo-6-deoxy-D-glucose + H2O (R06513, EC 4.2.1.46). Catalysed by dTDP-glucose 4,6-dehydratase: H4K34_12020, rfbB (H4K34_12030).

## Compounds on the reference map, across all species
D-Glucose 1-phosphate; dTDP-glucose; dTDP-4-amino-4,6-dideoxy-D-glucose; Acarbose; dTDP-4-oxo-6-deoxy-D-glucose; Validamycin A; 2-epi-5-epi-Valiolone; 2-epi-5-epi-Valiolone 7-phosphate; 5-epi-Valiolone 7-phosphate; 5-epi-Valiolone; 2-Keto-5-epi-valiolone; Valienone; Valienone 7-phosphate; Salbostatin; Cetoniacytone A; Validoxylamine A; alpha-D-Sedoheptulopyranose 7-phosphate; Acarbose 7IV-phosphate; 5-epi-Valiolol 7-phosphate; 1-epi-Valienol 7-phosphate; 1,7-Diphospho-1-epi-valienol; NDP-1-epi-valienol 7-phosphate; dTDP-acarviose-7-phosphate; 1-epi-Valienol 1-phosphate; NDP-1-epi-valienol; Salbostatin 6'-phosphate; Validamine 7-phosphate; Validone 7-phosphate; Validoxylamine A 7'-phosphate; 2-Amino-5-epi-valiolone; 2-Aminovalienone; Cetoniacytone B; Validamycin B; Valienol 1-phosphate; GDP-valienol; Valienol 7-phosphate

This pathway is Acarbose and validamycin biosynthesis - Croceimicrobium hydrocarbonivorans.
KEGG pathway chyd00525
Class: Metabolism > Biosynthesis of other secondary metabolites

## Related pathways
Pentose phosphate pathway; Amino sugar and nucleotide sugar metabolism
